L-lysine degradation via saccharopine pathway in Fulvimarina pelagi HTCC2506

Class: Amino-acid degradation. Proteins placed by automatic annotation (unreviewed entries).

Sub-pathway: glutaryl-CoA from L-lysine
Step 6 of 6: dihydrolipoyllysine-residue succinyltransferase (EC 2.3.1.61). Genes: FP2506_03850 (Q0FZE8)
  N(6)-[(R)-dihydrolipoyl]-L-lysyl-[protein] + succinyl-CoA = N(6)-[(R)-S(8)-succinyldihydrolipoyl]-L-lysyl-[protein] + CoA [RHEA:15213]
